XMP biosynthesis via de novo pathway in Zunongwangia atlantica 22II14-10F7

Class: Purine metabolism. Proteins placed by automatic annotation (unreviewed entries).

Sub-pathway: XMP from IMP
Step 1 of 1: IMP dehydrogenase (EC 1.1.1.205). Genes: guaB (IIF7_06926, A0A1Y1T784)
  IMP + NAD(+) + H2O = XMP + NADH + H(+) [RHEA:11708]
